# Riboflavin metabolism - Acidihalobacter aeolianus
KEGG pathway aaeo00740
Organism: Acidihalobacter aeolianus (Prokaryotes > Bacteria > other Gammaproteobacteria > Acidihalobacter)
Projected from a reference pathway through KEGG orthologs, so not all of it need apply to this organism.
Class: Metabolism > Metabolism of cofactors and vitamins

[Riboflavin biosynthesis, plants and bacteria, GTP => riboflavin/FMN/FAD (module M00125, complete in this genome)]
(1) GTP => 2,5-Diamino-6-(5-phospho-D-ribosylamino)pyrimidin-4(3H)-one. GTP + 4 H2O <=> Formate + 2,5-Diamino-6-(5-phospho-D-ribosylamino)pyrimidin-4(3H)-one + 2 Orthophosphate (R00425, EC 3.5.4.25). Catalysed by 3,4-dihydroxy 2-butanone 4-phosphate synthase / GTP cyclohydrolase II: BJI67_04765.
(2) 2,5-Diamino-6-(5-phospho-D-ribosylamino)pyrimidin-4(3H)-one => 5-Amino-6-(5'-phosphoribosylamino)uracil. 2,5-Diamino-6-(5-phospho-D-ribosylamino)pyrimidin-4(3H)-one + H2O <=> 5-Amino-6-(5'-phosphoribosylamino)uracil + Ammonia (R03459, EC 3.5.4.26). Catalysed by diaminohydroxyphosphoribosylaminopyrimidine deaminase / 5-amino-6-(5-phosphoribosylamino)uracil reductase: BJI67_04755.
(3) 5-Amino-6-(5'-phosphoribosylamino)uracil => 5-Amino-6-(5'-phospho-D-ribitylamino)uracil. 5-Amino-6-(5'-phospho-D-ribitylamino)uracil + NADP+ <=> 5-Amino-6-(5'-phosphoribosylamino)uracil + NADPH + H+ (R03458, EC 1.1.1.193). Catalysed by diaminohydroxyphosphoribosylaminopyrimidine deaminase / 5-amino-6-(5-phosphoribosylamino)uracil reductase: BJI67_04755.
(4) 5-Amino-6-(5'-phospho-D-ribitylamino)uracil => 5-Amino-6-(1-D-ribitylamino)uracil. 5-Amino-6-(5'-phospho-D-ribitylamino)uracil + H2O <=> 5-Amino-6-(1-D-ribitylamino)uracil + Orthophosphate (R07280, EC 3.1.3.104). Catalysed by FMN hydrolase / 5-amino-6-(5-phospho-D-ribitylamino)uracil phosphatase: BJI67_06645.
(5) New starting compound: D-Ribulose 5-phosphate => L-3,4-Dihydroxybutan-2-one 4-phosphate. D-Ribulose 5-phosphate <=> L-3,4-Dihydroxybutan-2-one 4-phosphate + Formate (R07281, EC 4.1.99.12). Catalysed by 3,4-dihydroxy 2-butanone 4-phosphate synthase / GTP cyclohydrolase II: BJI67_04765.
(6) 5-Amino-6-(1-D-ribitylamino)uracil + L-3,4-Dihydroxybutan-2-one 4-phosphate => 6,7-Dimethyl-8-(D-ribityl)lumazine. 5-Amino-6-(1-D-ribitylamino)uracil + L-3,4-Dihydroxybutan-2-one 4-phosphate <=> 6,7-Dimethyl-8-(D-ribityl)lumazine + 2 H2O + Orthophosphate (R04457, EC 2.5.1.78). Catalysed by 6,7-dimethyl-8-ribityllumazine synthase: BJI67_04780.
(7) 6,7-Dimethyl-8-(D-ribityl)lumazine => Riboflavin. 2 6,7-Dimethyl-8-(D-ribityl)lumazine <=> Riboflavin + 5-Amino-6-(1-D-ribitylamino)uracil (R00066, EC 2.5.1.9). Catalysed by riboflavin synthase: BJI67_04760.
(8) Riboflavin => FMN. ATP + Riboflavin <=> ADP + FMN (R00549, EC 2.7.1.26). Catalysed by riboflavin kinase / FMN adenylyltransferase: BJI67_00550.
(9) FMN => FAD. ATP + FMN <=> Diphosphate + FAD (R00161, EC 2.7.7.2). Catalysed by riboflavin kinase / FMN adenylyltransferase: BJI67_00550.

[Further reactions]
  FMN => Riboflavin. FMN + H2O <=> Riboflavin + Orthophosphate (R00548, EC 3.1.3.102). Catalysed by FMN hydrolase / 5-amino-6-(5-phospho-D-ribitylamino)uracil phosphatase: BJI67_06645.
  Dimethylallyl phosphate + Reduced FMN => Prenylated FMNH2. Dimethylallyl phosphate + Reduced FMN <=> Prenylated FMNH2 + Orthophosphate (R11225, EC 2.5.1.129). Catalysed by flavin prenyltransferase: BJI67_12060.
  Dimethylallyl diphosphate => Dimethylallyl phosphate. Dimethylallyl diphosphate + H2O <=> Dimethylallyl phosphate + Orthophosphate (R12896, EC 3.6.1.-). Catalysed by ADP-ribose diphosphatase: nudF (BJI67_07775).

[Modules complete in this genome]
  Riboflavin biosynthesis, plants and bacteria, GTP => riboflavin/FMN/FAD (M00125)
